EMBL GEMs Bacillus anthracis str Sterne: Glycine and Serine Metabolism
Organism: Bacillus anthracis str Sterne
10 reactions and 14 genes.
The model file names no subsystems; reactions are grouped by the subsystem or pathway that their identifiers have in BiGG, VMH, KEGG or MetaCyc, so a group may be only a fragment of its pathway.

1. D-serine dehydrogenase
   NADP+ + D-Serine ⇌ 2-Aminomalonate semialdehyde + H+ + NADPH  (cytosol)
   Genes: YP_029598.1 or YP_030292.1

2. L-serine dehydrogenase, EC 1.1.1.276
   NADP+ + L-Serine ⇌ 2-Aminomalonate semialdehyde + H+ + NADPH  (cytosol)
   Genes: YP_029598.1 or YP_030292.1

3. Glycine hydroxymethyltransferase, reversible, EC 2.1.2.1
   L-Serine + 5,6,7,8-Tetrahydrofolate ⇌ Glycine + H2O + 5,10-Methylenetetrahydrofolate  (cytosol)
   Genes: YP_031404.1

4. Glycine C-acetyltransferase, EC 2.3.1.37
   Acetyl-CoA + Glycine ⇌ L-2-Amino-3-oxobutanoate + CoA  (cytosol)
   Genes: YP_026863.1

5. Glycerate kinase, EC 2.7.1.31
   ATP + (R)-Glycerate → D-Glycerate 2-phosphate + ADP + H+  (cytosol)
   Genes: YP_028317.1

6. Phosphoglycerate dehydrogenase, EC 1.1.1.95
   3-Phospho-D-glycerate + NAD+ → 3-Phosphohydroxypyruvate + H+ + NADH  (cytosol)
   Genes: YP_029335.1

7. Phosphoserine transaminase, EC 2.6.1.52
   3-Phosphohydroxypyruvate + L-Glutamate → 2-Oxoglutarate + O-Phospho-L-serine  (cytosol)
   Genes: YP_027509.1 or YP_029336.1

8. D-serine deaminase, EC 4.3.1.18
   D-Serine → Ammonium + Pyruvate  (cytosol)
   Genes: YP_027919.1

9. L-serine deaminase, EC 4.3.1.19
   L-Serine → Ammonium + Pyruvate  (cytosol)
   Genes: (YP_029324.1 and YP_029325.1) or (YP_030296.1 and YP_030297.1)

10. L-threonine dehydrogenase, EC 1.1.1.103
   NAD+ + L-Threonine → L-2-Amino-3-oxobutanoate + H+ + NADH  (cytosol)
   Genes: YP_028672.1